Phospholipid metabolism in Caproicibacterium amylolyticum

Class: Lipid metabolism. Proteins placed by automatic annotation (unreviewed entries).

Member: acyl phosphate:glycerol-3-phosphate acyltransferase (EC 2.3.1.275). Genes: plsY (H6X83_06375, A0A7G9WKK9)
  an acyl phosphate + sn-glycerol 3-phosphate = a 1-acyl-sn-glycero-3-phosphate + phosphate [RHEA:34075]
Member: phosphate acyltransferase (EC 2.3.1.274). Genes: plsX (H6X83_07555, A0A7G9WDS1)
  a fatty acyl-[ACP] + phosphate = an acyl phosphate + holo-[ACP] [RHEA:42292]
